Heme synthesis in Eggerthella lenta 28B
Subsystem of AGORA2 Eggerthella lenta 28B, a genome-scale metabolic model of Eggerthella lenta 28B, version 2.01. It holds 6 reactions and 14 genes.

1. Coproporphyrinogen Oxidase (O2 Required), EC 1.3.3.3
   Coproporphyrinogen III + 2 H+ + O2 => 2 CO2 + 2 H2O + Protoporphyrinogen IX  (cytosol)
   Genes: Eggerthella_lenta_28B.CDS.2064_CDS or Eggerthella_lenta_28B.CDS.2231 or Eggerthella_lenta_28B.CDS.2231_CDS or Eggerthella_lenta_28B.CDS.2064

2. Ferrochelatase, Cytosol
   Fe2+ + Protoporphyrin => 2 H+ + Protoheme  (cytosol)
   Genes: Eggerthella_lenta_28B.CDS.304_CDS or Eggerthella_lenta_28B.CDS.304

3. glutamate-1-semialdehyde aminotransferase, EC 5.4.3.8
   L-Glutamate 1-semialdehyde <=> 5-Amino-4-oxopentanoate  (cytosol)
   Genes: Eggerthella_lenta_28B.CDS.1984 or Eggerthella_lenta_28B.CDS.1984_CDS

4. Porphobilinogen Synthase, EC 4.2.1.24
   2 5-Amino-4-oxopentanoate => 2 H2O + H+ + Porphobilinogen  (cytosol)
   Genes: Eggerthella_lenta_28B.CDS.1986 or Eggerthella_lenta_28B.CDS.1986_CDS

5. Hydroxymethylbilane Synthase, EC 2.5.1.61, 4.3.1.8
   H2O + 4 Porphobilinogen => Hydroxymethylbilane + 4 Ammonium  (cytosol)
   Genes: Eggerthella_lenta_28B.CDS.1989 or Eggerthella_lenta_28B.CDS.1989_CDS

6. Uroporphyrinogen-Iii Synthase, EC 4.2.1.75
   Hydroxymethylbilane => H2O + Uroporphyrinogen III  (cytosol)
   Genes: Eggerthella_lenta_28B.CDS.1988_CDS or Eggerthella_lenta_28B.CDS.1988